# Glycosylphosphatidylinositol (GPI)-anchor biosynthesis - Henningerozyma blattae
KEGG pathway tbl00563
Organism: Henningerozyma blattae (Eukaryotes > Fungi > Ascomycetes > Saccharomycetes)
Derived from the reference map by orthology, which does not show that the pathway is active here.
Class: Metabolism > Glycan biosynthesis and metabolism

GPI-anchor biosynthesis, core oligosaccharide (module M00065, complete in this genome)
1) 1-Phosphatidyl-D-myo-inositol => (GlcNAc)1 (Ino-P)1. UDP-N-acetyl-D-glucosamine + 1-Phosphatidyl-D-myo-inositol <=> UDP + G00143 (R05916, EC 2.4.1.198). Catalysed by phosphatidylinositol N-acetylglucosaminyltransferase subunit A: TBLA0D01250 (TBLA_0D01250); phosphatidylinositol N-acetylglucosaminyltransferase subunit H: TBLA0B06930 (TBLA_0B06930); phosphatidylinositol N-acetylglucosaminyltransferase subunit C: TBLA0B04580 (TBLA_0B04580); phosphatidylinositol N-acetylglucosaminyltransferase subunit Q: TBLA0H02300 (TBLA_0H02300); phosphatidylinositol N-acetylglucosaminyltransferase subunit P: TBLA0A06990 (TBLA_0A06990); phosphatidylinositol N-acetylglucosaminyltransferase ERI1 subunit: TBLA0H03840 (TBLA_0H03840).
2) (GlcNAc)1 (Ino-P)1 => (GlcN)1 (Ino-P)1. G00143 + H2O <=> G00144 + Acetate (R05917, EC 3.5.1.89). Catalysed by N-acetylglucosaminylphosphatidylinositol deacetylase: TBLA0B03300 (TBLA_0B03300).
3) (GlcN)1 (Ino-P)1 => (GlcN)1 (Ino(acyl)-P)1. G00144 + Palmitoyl-CoA <=> G00145 + CoA (R05918, EC 2.3.-.-). Catalysed by glucosaminylphosphatidylinositol acyltransferase: TBLA0C02900 (TBLA_0C02900).
4) (GlcN)1 (Ino(acyl)-P)1 => (GlcN)1 (Ino(acyl)-P)1 (Man)1. Dolichyl phosphate D-mannose + G00145 <=> Dolichyl phosphate + G00146 (R05919, EC 2.4.1.-). Catalysed by GPI mannosyltransferase 1 subunit M: TBLA0B07690 (TBLA_0B07690); GPI mannosyltransferase 1 subunit X: TBLA0A07390 (TBLA_0A07390).
5) (GlcN)1 (Ino(acyl)-P)1 (Man)1 <=> (GlcN)1 (Ino(acyl)-P)1 (Man)2. G00146 + Dolichyl phosphate D-mannose <=> G13128 + Dolichyl phosphate (R12350, EC 2.4.1.-). Catalysed by GPI mannosyltransferase 2: TBLA0A00140 (TBLA_0A00140).
6) (GlcN)1 (Ino(acyl)-P)1 (Man)2 <=> (GlcN)1 (Ino(acyl)-P)1 (Man)2 (EtN)1 (P)1. G13128 + Phosphatidylethanolamine <=> G00148 + 1,2-Diacyl-sn-glycerol (R12351, EC 2.7.-.-). Catalysed by GPI ethanolamine phosphate transferase 1: TBLA0C05840 (TBLA_0C05840).
7) (GlcN)1 (Ino(acyl)-P)1 (Man)2 (EtN)1 (P)1 => (GlcN)1 (Ino(acyl)-P)1 (Man)3 (EtN)1 (P)1. Dolichyl phosphate D-mannose + G00148 <=> Dolichyl phosphate + G00149 (R05922, EC 2.4.1.-). Catalysed by GPI mannosyltransferase 3: TBLA0B09350 (TBLA_0B09350).
8) (GlcN)1 (Ino(acyl)-P)1 (Man)3 (EtN)1 (P)1 => (GlcN)1 (Ino(acyl)-P)1 (Man)3 (EtN)2 (P)2. Phosphatidylethanolamine + G00149 <=> 1,2-Diacyl-sn-glycerol + G13044 (R08107, EC 2.7.-.-). Catalysed by GPI ethanolamine phosphate transferase 2/3 subunit F: TBLA0A02940 (TBLA_0A02940), TBLA0C03370 (TBLA_0C03370); GPI ethanolamine phosphate transferase 3 subunit O: TBLA0E01480 (TBLA_0E01480), TBLA0A08500 (TBLA_0A08500).
9) (GlcN)1 (Ino(acyl)-P)1 (Man)3 (EtN)2 (P)2 => (GlcN)1 (Ino(acyl)-P)1 (Man)3 (EtN)3 (P)3. Phosphatidylethanolamine + G13044 <=> 1,2-Diacyl-sn-glycerol + G13152 (R12702, EC 2.7.-.-). Catalysed by GPI ethanolamine phosphate transferase 2/3 subunit F: TBLA0A02940, TBLA0C03370; ethanolamine phosphate transferase 2 subunit G: TBLA0F01330 (TBLA_0F01330).

GPI-anchor remodeling (module M00983, partly present)
1) C22970 => C22971. C22970 + H2O <=> C22971 + Hexadecanoic acid (R13398, EC 3.-.-.-). Catalysed by GPI inositol-deacylase: TBLA0G03370 (TBLA_0G03370).
2) C22971 => C22963. C22971 + H2O <=> C22963 + Ethanolamine phosphate (R13399, EC 3.1.-.-). Catalysed by ethanolamine phosphate phosphodiesterase: TBLA0H03170 (TBLA_0H03170).
3) C22963 => C22964. C22963 + H2O <=> C22964 + Unsaturated fatty acid (R13394, EC 3.1.1.-). Catalysed by post-GPI attachment to proteins factor 3: TBLA0A05350 (TBLA_0A05350).
4) C22964 => C22965. Reaction R13396. No gene is listed for this step.

Further reactions
* (GlcN)1 (Ino-P)1 => 6-(alpha-D-glucosaminyl)-1D-myo-inositol. G00144 + H2O <=> 6-(alpha-D-glucosaminyl)-1D-myo-inositol + Phosphatidate (R06623, EC 3.1.4.50). Catalysed by glycosylphosphatidylinositol phospholipase D: TBLA0D05660 (TBLA_0D05660).
* Dolichyl phosphate D-mannose + (GlcN)1 (Ino(acyl)-P)1 (Man)3 (EtN)1 (P)1 => (GlcN)1 (Ino(acyl)-P)1 (Man)4 (EtN)1 (P)1. Dolichyl phosphate D-mannose + G00149 <=> Dolichyl phosphate + G00140 (R07129, EC 2.4.1.-). Catalysed by GPI mannosyltransferase 4: TBLA0D01850 (TBLA_0D01850).
* (GlcN)1 (Ino(acyl)-P)1 (Man)4 (EtN)1 (P)1 + Phosphatidylethanolamine => (GlcN)1 (Ino(acyl)-P)1 (Man)4 (EtN)2 (P)2. Phosphatidylethanolamine + G00140 <=> 1,2-Diacyl-sn-glycerol + G00141 (R05923, EC 2.7.-.-). Catalysed by GPI ethanolamine phosphate transferase 2/3 subunit F: TBLA0A02940, TBLA0C03370; GPI ethanolamine phosphate transferase 3 subunit O: TBLA0E01480, TBLA0A08500.
* (GlcN)1 (Ino(acyl)-P)1 (Man)4 (EtN)2 (P)2 + Phosphatidylethanolamine => (GlcN)1 (Ino(acyl)-P)1 (Man)4 (EtN)3 (P)3. Phosphatidylethanolamine + G00141 <=> 1,2-Diacyl-sn-glycerol + G00151 (R05924, EC 2.7.-.-). Catalysed by GPI ethanolamine phosphate transferase 2/3 subunit F: TBLA0A02940, TBLA0C03370; ethanolamine phosphate transferase 2 subunit G: TBLA0F01330.
* C22972 => Hexadecanoic acid + C22966. C22972 + H2O <=> C22966 + Hexadecanoic acid (R12687, EC 3.-.-.-). Catalysed by GPI inositol-deacylase: TBLA0G03370.

Other genes on the map
* TBLA0F03080 (TBLA_0F03080): hypothetical protein [K05289]
* TBLA0H01830 (TBLA_0H01830): hypothetical protein [K05290]
* TBLA0D01540 (TBLA_0D01540): hypothetical protein [K05291]
* TBLA0A06970 (TBLA_0A06970): hypothetical protein [K05291]
* TBLA0C06720 (TBLA_0C06720): hypothetical protein [K05292]
* TBLA0B04920 (TBLA_0B04920): hypothetical protein [K05293]

Modules complete in this genome
* GPI-anchor biosynthesis, core oligosaccharide (M00065)
